Organism: Telluria aromaticivorans. Proteins placed by automatic annotation (unreviewed entries).

Member: phosphogluconate dehydratase (EC 4.2.1.12). Genes: edd (HGB41_06035, A0A7Y2JWZ3)
  6-phospho-D-gluconate = 2-dehydro-3-deoxy-6-phospho-D-gluconate + H2O [RHEA:17277]

Pathway: Entner-Doudoroff pathway (carbohydrate metabolism) in Telluria aromaticivorans.
